Phospholipid metabolism in Streptomyces spinoverrucosus

Class: Lipid metabolism. Proteins placed by automatic annotation (unreviewed entries).

Member: CDP-diacylglycerol--glycerol-3-phosphate 1-phosphatidyltransferase (EC 2.7.8.5). Genes: SSP24_77950 (A0A4Y3VWW9)
  a CDP-1,2-diacyl-sn-glycerol + sn-glycerol 3-phosphate = a 1,2-diacyl-sn-glycero-3-phospho-(1'-sn-glycero-3'-phosphate) + CMP + H(+) [RHEA:12593]
Other members. Genes: SSP24_46380 (A0A4Y3VKB9)
